Base excision repair - Oceanobacillus jeddahense
KEGG pathway ojd03410
Organism: Oceanobacillus jeddahense (Prokaryotes > Bacteria > Bacilli > Oceanobacillus)
Genes are placed on KEGG's reference pathway by orthology. The organism may not use every step.
Only part of this genome's gene assignments is listed here.
Class: Genetic Information Processing > Replication and repair

[Genes]
NP439_05020: exodeoxyribonuclease III [K01142; EC 3.1.11.2]
NP439_14975: deoxyribonuclease IV [K01151; EC 3.1.21.2]
NP439_05160: DNA-3-methyladenine glycosylase I [K01246; EC 3.2.2.20]
NP439_13940: DNA-3-methyladenine glycosylase [K01247; EC 3.2.2.21]
ligA (NP439_08070): NAD-dependent DNA ligase LigA [K01972; EC 6.5.1.2]
polA (NP439_11670): DNA polymerase I [K02335; EC 2.7.7.7]
mutY (NP439_08685): A\/G-specific adenine glycosylase [K03575; EC 3.2.2.31]
ung (NP439_11835): uracil-DNA glycosylase [K03648; EC 3.2.2.27]
NP439_03425: DNA-3-methyladenine glycosylase [K03652; EC 3.2.2.21]
recJ (NP439_12240): single-stranded-DNA-specific exonuclease [K07462; EC 3.1.-.-]
mutM (NP439_11675): DNA-formamidopyrimidine glycosylase [K10563; EC 3.2.2.23, 4.2.99.18]
nth (NP439_12985): endonuclease III [K10773; EC 3.2.2.-, 4.2.99.18]
